Organism: Mumia zhuanghuii. Proteins placed by automatic annotation (unreviewed entries).

Sub-pathway: 5-phospho-alpha-D-ribose 1-diphosphate from D-ribose 5-phosphate (route I)
Step 1 of 1: ribose-phosphate diphosphokinase (EC 2.7.6.1). Genes: prs (FHE65_19330, A0A5C4M8Q3), prs (FE697_011575, A0A5Q6RXH4)
  D-ribose 5-phosphate + ATP = 5-phospho-alpha-D-ribose 1-diphosphate + AMP + H(+) [RHEA:15609]

Pathway: 5-phospho-alpha-D-ribose 1-diphosphate biosynthesis (metabolic intermediate biosynthesis) in Mumia zhuanghuii.
